MapMan bin: Cell cycle organisation > DNA replication > elongation > single-stranded-DNA binding RPA complex > component RPA1
Species: Amborella trichopoda
Database: MapMan bin assignment (PLAZA 5.0)
Identifier: 13.2.3.5.1
Parent bin: Cell cycle organisation > DNA replication > elongation > single-stranded-DNA binding RPA complex

Genes assigned to this bin (3):
- ATR0829G214
- ATR0598G158
- ATR0177G023
